formaldehyde oxidation VII (THF pathway)

Organism: Solanum pennellii
Source: SpennelliiCyc enzyme list, placed on PMN pathways by enzyme name (computationally predicted pathway/genome database)

Identifier: PWY-7909
Pathway class: Formaldehyde Oxidation
Linked pathways: formate -> formate assimilation into 5,10-methylenetetrahydrofolate -> formate oxidation to CO2
Evidence in the reference record: computational

Reaction steps:
1. formaldehyde + a tetrahydrofolate => a 5,10-methylenetetrahydrofolate + H2O (EC 2.1.2; RXN-2881; spontaneous)
2. a 5,10-methylenetetrahydrofolate + NADP+ <=> a 5,10-methenyltetrahydrofolate + NADPH (EC 1.5.1.5; METHYLENETHFDEHYDROG-NADP-RXN)
   enzyme: methylenetetrahydrofolate dehydrogenase, encoded by Sopen08g015350, Sopen10g031480, Sopen01g038080
3. a 5,10-methenyltetrahydrofolate + H2O <=> an N10-formyltetrahydrofolate + H+ (EC 3.5.4.9; METHENYLTHFCYCLOHYDRO-RXN)
   enzyme: methenyltetrahydrofolate cyclohydrolase, encoded by Sopen08g015350, Sopen10g031480, Sopen01g038080
4. an N10-formyltetrahydrofolate + H2O => a tetrahydrofolate + formate + H+ (EC 3.5.1.10; FORMYLTHFDEFORMYL-RXN)
   enzyme: formyltetrahydrofolate deformylase, encoded by Sopen08g026970, Sopen06g020890

Genes (5): Sopen08g015350, Sopen10g031480, Sopen01g038080, Sopen08g026970, Sopen06g020890
